A KEGG organism pathway
Organism: Mycobacterium intracellulare MOTT-02 (Prokaryotes > Bacteria > Actinomycetota > Mycobacterium)
Projected from a reference pathway through KEGG orthologs, so not all of it need apply to this organism.

Reactions
2-Amino-3-carboxymuconate semialdehyde => 2-Aminomuconate semialdehyde. 2-Amino-3-carboxymuconate semialdehyde <=> 2-Aminomuconate semialdehyde + CO2 (R04323, EC 4.1.1.45). Catalysed by aminocarboxymuconate-semialdehyde decarboxylase: OCO_14740.
2-Aminomuconate semialdehyde => 2-Aminomuconate. 2-Aminomuconate semialdehyde + NAD+ + H2O <=> 2-Aminomuconate + H+ + NADH (R03889, EC 1.2.1.32). Catalysed by aminomuconate-semialdehyde/2-hydroxymuconate-6-semialdehyde dehydrogenase: OCO_14810.
3-Hydroxyanthranilate => Cinnavalininate. 2 3-Hydroxyanthranilate + 4 Oxygen <=> Cinnavalininate + 2 Superoxide + 2 Hydrogen peroxide + 2 H+ (R02670, EC 1.11.1.21, 1.11.1.6). Catalysed by catalase: OCO_33630, OCO_39140; catalase-peroxidase: OCO_25800.
Indole-3-acetaldehyde => Indole-3-acetate. Indole-3-acetaldehyde + NAD+ + H2O <=> Indole-3-acetate + NADH + H+ (R02678, EC 1.2.1.3). Catalysed by aldehyde dehydrogenase (NAD+): OCO_06050, OCO_08120, OCO_11800, OCO_12500, OCO_13440, OCO_14280, OCO_17100, OCO_19020, OCO_33880, OCO_38460, OCO_48670, OCO_49740, OCO_50310.
(Indol-3-yl)acetamide => Indole-3-acetate. (Indol-3-yl)acetamide + H2O <=> Indole-3-acetate + Ammonia (R03096, EC 3.5.1.4). Catalysed by amidase: OCO_05840, OCO_15150, OCO_20160, OCO_35770.
3-Indoleacetonitrile => Indole-3-acetate. 3-Indoleacetonitrile + 2 H2O <=> Indole-3-acetate + Ammonia (R03093, EC 3.5.5.1). Catalysed by nitrilase: OCO_40500.
3-Hydroxykynurenamine => 4,8-Dihydroxyquinoline. 3-Hydroxykynurenamine + Oxygen <=> 4,8-Dihydroxyquinoline + Ammonia + Hydrogen peroxide (R04907, EC 1.4.3.4). Catalysed by monoamine oxidase: OCO_11610, OCO_39080.
2-Oxoadipate => Glutaryl-CoA. 2-Oxoadipate + CoA + NAD+ <=> Glutaryl-CoA + CO2 + NADH + H+ (R01933, EC 1.2.1.-). Catalysed by dihydrolipoyl dehydrogenase: OCO_45820.
Glutaryl-CoA => Crotonoyl-CoA. Glutaryl-CoA + Electron-transferring flavoprotein <=> Crotonoyl-CoA + Reduced electron-transferring flavoprotein + CO2 (R02488, EC 1.3.8.6). Catalysed by glutaryl-CoA dehydrogenase: OCO_46770.
Crotonoyl-CoA => (S)-3-Hydroxybutanoyl-CoA. (S)-3-Hydroxybutanoyl-CoA <=> Crotonoyl-CoA + H2O (R03026, EC 4.2.1.17). Catalysed by enoyl-CoA hydratase: OCO_10970, OCO_17470, OCO_31590, OCO_37300; 3-hydroxyacyl-CoA dehydrogenase / enoyl-CoA hydratase / 3-hydroxybutyryl-CoA epimerase: OCO_08460.
(S)-3-Hydroxybutanoyl-CoA => Acetoacetyl-CoA. (S)-3-Hydroxybutanoyl-CoA + NAD+ <=> Acetoacetyl-CoA + NADH + H+ (R01975, EC 1.1.1.35). Catalysed by 3-hydroxyacyl-CoA dehydrogenase / enoyl-CoA hydratase / 3-hydroxybutyryl-CoA epimerase: OCO_08460.
Acetoacetyl-CoA => Acetyl-CoA. 2 Acetyl-CoA <=> CoA + Acetoacetyl-CoA (R00238, EC 2.3.1.16, 2.3.1.9). Catalysed by acetyl-CoA C-acetyltransferase: OCO_05460, OCO_07240, OCO_08450, OCO_09070, OCO_09450, OCO_11030, OCO_13370, OCO_13530, OCO_13650, OCO_16070, OCO_16350, OCO_16620, OCO_20840, OCO_22970, OCO_26810, OCO_28360, OCO_37660, OCO_48250.
5-Hydroxykynurenamine => 4,6-Dihydroxyquinoline. 5-Hydroxykynurenamine + H2O + Oxygen <=> 4,6-Dihydroxyquinoline + Ammonia + Hydrogen peroxide + H2O (R04908, EC 1.4.3.4). Catalysed by monoamine oxidase: OCO_11610, OCO_39080.
Serotonin => 5-Hydroxyindoleacetaldehyde. Serotonin + H2O + Oxygen <=> 5-Hydroxyindoleacetaldehyde + Ammonia + Hydrogen peroxide (R02908, EC 1.4.3.4). Catalysed by monoamine oxidase: OCO_11610, OCO_39080.
5-Hydroxyindoleacetaldehyde => 5-Hydroxyindoleacetate. 5-Hydroxyindoleacetaldehyde + NAD+ + H2O <=> 5-Hydroxyindoleacetate + H+ + NADH (R04903, EC 1.2.1.3). Catalysed by aldehyde dehydrogenase (NAD+): OCO_06050, OCO_08120, OCO_11800, OCO_12500, OCO_13440, OCO_14280, OCO_17100, OCO_19020, OCO_33880, OCO_38460, OCO_48670, OCO_49740, OCO_50310.
Tryptamine => Indole-3-acetaldehyde. Tryptamine + H2O + Oxygen <=> Indole-3-acetaldehyde + Ammonia + Hydrogen peroxide (R02173, EC 1.4.3.4). Catalysed by monoamine oxidase: OCO_11610, OCO_39080.

Compounds on the reference map, across all species
Acetyl-CoA; L-Tryptophan; Anthranilate; 2-Oxoadipate; L-Kynurenine; Indolepyruvate; Acetoacetyl-CoA; Tryptamine; Indole; Glutaryl-CoA; 3-Hydroxyanthranilate; Indole-3-acetaldehyde; 5-Hydroxy-L-tryptophan; Serotonin; Crotonoyl-CoA; Indole-3-acetate; Indole-3-ethanol; N-Acetylserotonin; 7,8-Dihydroxykynurenate; (S)-3-Hydroxybutanoyl-CoA; 7,8-Dihydro-7,8-dihydroxykynurenate; 4-(2-Aminophenyl)-2,4-dioxobutanoate; Melatonin; 4-Hydroxy-2-quinolinecarboxylic acid; 2-Aminophenol; 2-Aminophenoxazin-3-one; N-Acetylisatin; 2-Aminomuconate; N-Acetylindoxyl; Xanthurenic acid; (Indol-3-yl)acetamide; L-Formylkynurenine; 2,3-Dihydroxyindole; Indole-3-acetaldehyde oxime; 3-Indoleacetonitrile; 3-Hydroxy-L-kynurenine; (Indol-3-yl)glycolaldehyde; gamma-Oxalocrotonate; 2-Formylaminobenzaldehyde; Quinolinate; 2-Aminomuconate semialdehyde; 2-Amino-3-carboxymuconate semialdehyde; 5-Hydroxyindoleacetaldehyde; 5-Hydroxyindoleacetate; 3-Hydroxykynurenamine; 4,8-Dihydroxyquinoline; 5-Hydroxykynurenamine; 4,6-Dihydroxyquinoline; Cinnavalininate; 5-(3'-Carboxy-3'-oxopropenyl)-4,6-dihydroxypicolinate; Formyl-N-acetyl-5-methoxykynurenamine; 6-Hydroxymelatonin; 3-Methylindolepyruvate; 4-(2-Amino-3-hydroxyphenyl)-2,4-dioxobutanoate; 5-Hydroxyindolepyruvate; Formyl-5-hydroxykynurenamine; 5-Hydroxy-N-formylkynurenine; 5-Hydroxykynurenine; 4-(2-Amino-5-hydroxyphenyl)-2,4-dioxobutanoate; Formylanthranilate; 5-(2'-Formylethyl)-4,6-dihydroxypicolinate; 5-(2'-Carboxyethyl)-4,6-dihydroxypicolinate; 5-(3'-Carboxy-3'-oxopropyl)-4,6-dihydroxypicolinate; Indoxyl; 5-Methoxytryptamine; 5-Methoxyindoleacetate; 6-Hydroxykynurenate; 8-Methoxykynurenate; 3-Methoxyanthranilate; 5-Hydroxyindoleacetylglycine; 3-Methyldioxyindole; 2-Formaminobenzoylacetate; Glucobrassicin; N-Methylserotonin; N-Methyltryptamine; Skatole; Picolinic acid; Indolylmethylthiohydroximate; Indolylmethyl-desulfoglucosinolate; S-(Indolylmethylthiohydroximoyl)-L-cysteine; N-Hydroxyl-tryptamine; (R)-(Indol-3-yl)lactate; 2-Oxoindole-3-acetate; Didemethylasterriquinone D

This pathway is Tryptophan metabolism - Mycobacterium intracellulare MOTT-02.
KEGG pathway mit00380
Class: Metabolism > Amino acid metabolism

Related pathways
Glycolysis / Gluconeogenesis; Benzoate degradation; Phenylalanine, tyrosine and tryptophan biosynthesis; Aminobenzoate degradation; Nicotinate and nicotinamide metabolism
